Pathway: Nucleotide excision repair - Bordetella hinzii
KEGG pathway bhz03420
Organism: Bordetella hinzii (Prokaryotes > Bacteria > Betaproteobacteria > Bordetella)
Genes are placed on KEGG's reference pathway by orthology. The organism may not use every step.
Class: Genetic Information Processing > Replication and repair

## Genes
  mfd (ACR54_03365): Transcription-repair-coupling factor [K03723; EC 5.6.2.4]
  uvrA_1 (ACR54_00086): UvrABC system protein A [K03701]
  uvrA_2 (ACR54_03796): UvrABC system protein A [K03701]
  uvrB (ACR54_01938): UvrABC system protein B [K03702]
  uvrC (ACR54_01404): UvrABC system protein C [K03703]
  pcrA (ACR54_01266): ATP-dependent DNA helicase PcrA [K03657; EC 5.6.2.4]
  uvrD (ACR54_01914): DNA helicase II [K03657; EC 5.6.2.4]
  polA (ACR54_03497): DNA polymerase I [K02335; EC 2.7.7.7]
  ligA (ACR54_03353): DNA ligase [K01972; EC 6.5.1.2]
  ACR54_02547: ATP-dependent DNA helicase DinG [K10844; EC 5.6.2.3]
